Organism: Microlunatus phosphovorus NM-1. Proteins placed by automatic annotation (unreviewed entries).

Member: cytochrome-c oxidase (EC 7.1.1.9). Genes: ctaD (MLP_42030, F5XS04)
  4 Fe(II)-[cytochrome c] + O2 + 8 H(+)(in) = 4 Fe(III)-[cytochrome c] + 2 H2O + 4 H(+)(out) [RHEA:11436]

Pathway: oxidative phosphorylation (energy metabolism) in Microlunatus phosphovorus NM-1.
